Urea degradation in Salinisphaera orenii subsp. orenii MK-B5

Class: Nitrogen metabolism. Proteins placed by automatic annotation (unreviewed entries).

Sub-pathway: CO(2) and NH(3) from urea (urease route)
Step 1 of 1: urease (EC 3.5.1.5). Genes: SAOR_15370 (A0A423PEX5), ureC (SAOR_15365, A0A423PF20)
  urea + 2 H2O + H(+) = hydrogencarbonate + 2 NH4(+) [RHEA:20557]
